Organism: Saccharomyces cerevisiae S288C
Source: YeastCyc 27.5
This pathway was predicted computationally in this organism.

Reactions in order:
1. adenosine + ATP => H+ + AMP + ADP (EC 2.7.1.20)
   enzyme: adenosine kinase, encoded by ADO1 (YJR105W)

Genes (1): ADO1

The pathway described above is: adenine and adenosine salvage VI

Identifier: PWY-6619
Pathway class: Adenine and Adenosine Salvage
Evidence: computational
